UDP-N-acetyl-D-galactosamine biosynthesis II

Organism: Homo sapiens
Source: HumanCyc 17.1
This pathway was predicted computationally in this organism.

Steps:
1. ATP + β-D-glucose => ADP + H+ + β-D-glucose 6-phosphate (EC 2.7.1.2; GLUCOKIN-RXN)
   enzyme: glucose phosphorylase, encoded by GCK; evidence: experimental, PMID 8325892. Note: In vertebrates there are four distinct isoenzymes of hexokinase designated hexokinase-1, hexokinase-2, hexokinase-3 and glucokinase. Hexokinase 1 to 3 are 100 kDa proteins thought to have arisen through duplication and tandem fusion of an ancestral hexokinase gene encoding a 50 kDa protein [PMID 12756287]. These enzymes catalyze the phosphorylation of glucose to glucose-6-phosphate [PMID 1637300]. Unlike hexokinases 1 to 3, glucokinase also known as hexokinase 4, is a 50 kDa enzyme. The G-10187 gene encoding the enzyme was shown to exist as a single copy containing 12 exons, including two tissue-specific first exons (one active in islet β-cells and the other active in liver) and one optional cassette exon which was expressed as a minor form in the liver [PMID 1354840]. Glucokinase catalyzes the initial step in utilization of glucose by both pancreatic β-cells and liver. It is also a major component of glucose sensing in pancreatic islet β-cells,which controls insulin secretion [PMID 12101177]. The role of hepatic glucokinase is to provide G-6-P for the synthesis of glycogen [PMID 16403021]. Pancreatic glucokinase is involved in the modulation of insulin secretion [PMID 8227324]. Alternative promoter usage enables the glucokinase gene to be regulated by insulin in the liver and glucose in the β-cell [PMID 2550428]. This facilitates a crucial feedback loop for maintaining glucose homeostasis that is subject to allosteric regulation. Glucokinase has a very large Km for glucose, ensuring that the enzyme is active only when glucose is abundant. Purified rat glucokinase preferred the α-anomer of D-glucose with significantly lower Km values and higher Vmax [PMID 3902008]. Similarly, glucokinase has a higher affinity for α-D-mannose than for β-D-mannose [PMID 6317500]. Maturity-onset diabetes of the young type II (MODY2) is a form of diabetes caused by defects in GCK function in both liver and pancreatic β cell as opposed to MODY, an autosomal dominant disease which begins in early life and is characterized by a defect in insulin secretion [PMID 11237213][PMID 12442280][PMID 8325892]. Familial hyperinsulinemic hypoglycemia type 3 (HHF3) also known as persistent hyperinsulinemic hypoglycemia of infancy (PHHI) or congenital hyperinsulinism is also caused by defects in GCK. It is the most common cause of persistent hypoglycemia in infancy which can cause brain damage if not treated early [PMID 9435328].
   enzyme: Putative hexokinase HKDC1, encoded by HKDC1
2. β-D-glucose 6-phosphate <=> D-fructose 6-phosphate (EC 5.3.1.9; PGLUCISOM-RXN)
   enzyme: Glucose-6-phosphate isomerase, encoded by GPI. Note: Glucose-6-phosphate isomerase is a dimeric enzyme that can function in both glycolysis and gluconeogenesis catalyzing a reversible aldose-ketose isomerization [PMID 12573240]. The enzyme can also act as a cytokine in tumorigenesis and can function as both an angiogenic and neurotrophic factor [PMID 11004567]. The enzyme has more than 90% homology with neuroleukin, a T cell secreted lymphokine that can activate antibody secreting plasma cells [PMID 3020690]. Glucose-6-phosphate isomerase deficiency is an autosomal recessive genetic disorder characterized by non-spherocytic hemolytic anaemia of varying severity [PMID 7435496]. It the second most frequent enzyme defect in glycolysis, sometimes associated with neurological impairment [PMID 10916680].
3. ammonia + H+ + D-fructose 6-phosphate <=> H2O + D-glucosamine-6-phosphate (EC 3.5.99.6; GLUCOSAMINE-6-P-DEAMIN-RXN)
   enzyme: Glucosamine-6-phosphate isomerase 1, encoded by GNPDA1
   enzyme: Glucosamine-6-phosphate isomerase 2, encoded by GNPDA2
4. acetyl-CoA + D-glucosamine-6-phosphate => H+ + coenzyme A + N-acetyl-D-glucosamine-6-phosphate (EC 2.3.1.4; GLUCOSAMINEPNACETYLTRANS-RXN)
   enzyme: Glucosamine 6-phosphate N-acetyltransferase, encoded by GNPNAT1
   enzyme: glucosamine-phosphate N-acetyltransferase 1, gene not recorded
5. N-acetyl-D-glucosamine-6-phosphate => N-acetyl-α-D-glucosamine 1-phosphate (EC 5.4.2.3; PHOSACETYLGLUCOSAMINEMUT-RXN)
   enzyme: phosphoacetylglucosamine mutase, encoded by PGM3; activated by α-glucose-1,6-bisphosphate; evidence: experimental, PMID 11004509. Note: Phosphoacetylglucosamine mutase catalyzes the interconversion of N-acetylglucosamine-6-phosphate and N-acetylglucosamine-1-phosphate. The recombinant human enzyme was expressed in Escherichia coli as a glutathione S-transferase fusion protein and purified. Kinetic parameters for N-acetylglucosamine-6-phosphate for wild-type and mutant forms of the fusion protein were determined. In this assay, the biosynthesis of the final product UDP-N-acetylglucosamine from N-acetylglucosamine-6-phosphate was determined in the presence of Saccharomyces cerevisiae UDP-N-acetylglucosamine pyrophosphorylase and UTP [PMID 11004509]. The subunit structure of N-acetylglucosamine-phosphate mutase from Homo sapiens has not been reported. This enzyme belongs to the phosphohexose mutase family (reviewed in [PMID 16408321]).
6. UTP + N-acetyl-α-D-glucosamine 1-phosphate + H+ => diphosphate + UDP-N-acetyl-α-D-glucosamine (EC 2.7.7.23; NAG1P-URIDYLTRANS-RXN)
   enzyme: UDP-N-acetylglucosamine pyrophosphorylase, encoded by UAP1; evidence: PMID 8025165, 9603950. Note: UDP-N-acetylglucosamine pyrophosphorylase 1 (sperm associated antigen 2) [PMID 11125071]
   enzyme: UDP-N-acetylglucosamine pyrophosphorylase, gene not recorded (protein unknown//unknown)
7. UDP-N-acetyl-α-D-glucosamine => UDP-N-acetyl-α-D-galactosamine (EC 5.1.3.7; UDP-N-ACETYLGLUCOSAMINE-4-EPIMERASE-RXN)
   enzyme: UDP-N-acetylglucosamine 4-epimerase, encoded by GALE; cofactors: NAD+; evidence: experimental, PMID 15175331. Note: Human UDP-galactose 4-epimerase is a bifunctional enzyme that interconverts UDP-glucose and UDP-galactose as well as UDP-N-acetylglucosamine (UDP-GlcNAc) and UDP-N-acetylgalactosamine (UDP-GalNAc) [PMID 15175331]. The recombinant human enzyme has been expressed in the yeast Saccharomyces cerevisiae and Pichia pastoris expression systems. Its epimerization activity on UDP-galactose and UDP-GalNAc substrates was demonstrated in both crude and purified preparations of enzyme [PMID 15175331]. The Sus scrofa (pig) enzyme has been purified directly from submaxillary gland and was also shown to catalyze the interconversion of both UDP-glucose and UDP-galactose, and UDP-GlcNAc and UDP-GalNAc [PMID 6885800]. The UDP-hexose 4-epimerases are members of the SDR (short-chain dehydrogenase reductase) superfamily. They have been classified into three groups depending upon substrate specificity: group 1 prefer non-acetylated UDP-sugar substrates (such as Escherichia coli K-12 UDP-glucose 4-epimerase encoded by gene galE); group 2 can epimerize both acetylated and non-acetylated substrates (such as the Homo sapiens enzyme encoded by gene GALE, described here and the enzyme from Escherichia coli O86:B7 [PMID 17105195]); and group 3 prefer acetylated substrates (such as Pseudomonas aeruginosa serotype O6 UDP-N-acetyl-α-D-glucosaminouronate C4-epimerase encoded by gene wbpP) (in [PMID 15752069] and in [PMID 15509570]). The non-acetylated substrate activity, UDP-glucose-4-epimerase EC 5.1.3.2, is found in the Leloir pathway of galactose metabolism (see pathway galactose degradation I (Leloir pathway)). Mutations in the human GALE gene resulting in impairment of UDP-galactose 4-epimerase activity result in the autosomal recessive disorder epimerase-deficiency galactosemia. The generalized form of this disease has clinically severe symptoms [PMID 9973283]. The bifunctional nature of this enzyme that participates in the Leloir pathway (via UDP-glucose and UDP-galactose) and in protein glycosylation (via UDP-N-acetylglucosamine and UDP-N-acetylgalactosamine) suggests an important regulatory role. The crystal structure of recombinant human UDP-galactose 4-epimerase has been determined [PMID 10801319]. The enzyme contains one molecule of bound NAD+ per monomer which is anchored in a binding pocket by 11 hydrogen bonds [PMID 10801319]. Its subunit structure has not been reported. However, the porcine enzyme is a homodimer [PMID 6885800].

Genes (12): GCK, HKDC1, GPI, GNPDA1, GNPDA2, GNPNAT1, PGM3, UAP1, GALE, HK1, HK2, HK3

Identifier: PWY-5514
Synonyms: UDP-N-acetyl-D-galactosamine biosynthesis II
Pathway class: UDP-N-acetyl-D-galactosamine Biosynthesis
Evidence: computational
